One subsystem of EMBL GEMs Peptoniphilus urinimassiliensis Marseille P3195, a genome-scale metabolic model of Peptoniphilus urinimassiliensis Marseille P3195: 4 reactions and 3 genes.
The model file names no subsystems; reactions are grouped by the subsystem or pathway that their identifiers have in BiGG, VMH, KEGG or MetaCyc, so a group may be only a fragment of its pathway.

1. DCMP deaminase, EC 3.5.4.12
   DCMP + H+ + H2O ⇌ DUMP + Ammonium  (cytosol)
   Genes: WP_077075687.1

2. Pyrimidine-nucleoside phosphorylase (cytosine), EC 2.4.2.2
   Cytosine + Alpha-D-Ribose 1-phosphate → Cytidine + Phosphate  (cytosol)
   Genes: WP_077075256.1

3. ITP:cytidine 5'-phosphotransferase, EC 2.7.1.48
   Cytidine + ITP → CMP + H+ + IDP  (cytosol)
   Genes: WP_077075291.1

4. Uridine kinase (ITP:Uridine), EC 2.7.1.48
   ITP + Uridine → H+ + IDP + UMP  (cytosol)
   Genes: WP_077075291.1

Genes: WP_077075687.1, WP_077075291.1, WP_077075256.1

Subsystem: Pyrimidine metabolism